EMBL GEMs Friedmanniella sagamiharensis DSM 21743: Fructose and mannose metabolism
Organism: Friedmanniella sagamiharensis DSM 21743
3 reactions and 5 genes.
The model file names no subsystems; reactions are grouped by the subsystem or pathway that their identifiers have in BiGG, VMH, KEGG or MetaCyc, so a group may be only a fragment of its pathway.

1. D Fructose 1 phosphate D glyceraldehyde 3 phosphate lyase, EC 4.1.2.13
   D-Fructose 1-phosphate ⇌ Dihydroxyacetone phosphate + D-Glyceraldehyde  (cytosol)
   Genes: WP_091074502.1 or WP_091077454.1

2. L-rhamnose transport via proton symport
   H+ [extracellular space] + L-Rhamnose [extracellular space] → H+ [cytosol] + L-Rhamnose [cytosol]

3. D sorbitol dehydrogenase  D fructose producing, EC 1.1.1.15
   NAD+ + D-Sorbitol → D-Fructose + H+ + NADH  (cytosol)
   Genes: WP_091073772.1 or WP_091078010.1 or WP_091079739.1